A KEGG organism pathway
Organism: Nakamurella multipartita (Prokaryotes > Bacteria > Actinomycetota > Nakamurella)
Projected from a reference pathway through KEGG orthologs, so not all of it need apply to this organism.

Reactions
- sn-Glycerol 3-phosphate => 1-Acyl-sn-glycerol 3-phosphate. sn-Glycerol 3-phosphate + Acyl-CoA <=> 1-Acyl-sn-glycerol 3-phosphate + CoA (R00851, EC 2.3.1.15). Catalysed by glycerol-3-phosphate O-acyltransferase: Namu_5001.
- 1-Acyl-sn-glycerol 3-phosphate => Phosphatidate. Phosphatidate + CoA <=> 1-Acyl-sn-glycerol 3-phosphate + Acyl-CoA (R02241, EC 2.3.1.51). Catalysed by 1-acyl-sn-glycerol-3-phosphate acyltransferase: Namu_0795, Namu_3227, Namu_4052.
- 1,2-Diacyl-sn-glycerol => Triacylglycerol. Triacylglycerol + CoA <=> 1,2-Diacyl-sn-glycerol + Acyl-CoA (R02251, EC 2.3.1.20). Catalysed by wax synthase / diacylglycerol O-acyltransferase: Namu_1377, Namu_4293, Namu_5003.
- sn-Glycerol 3-phosphate => Glycerol. sn-Glycerol 3-phosphate + H2O <=> Glycerol + Orthophosphate (R00841, EC 3.1.3.21). Catalysed by glycerol-1-phosphatase: Namu_4076.
- Glycerol => sn-Glycerol 3-phosphate. ATP + Glycerol <=> ADP + sn-Glycerol 3-phosphate (R00847, EC 2.7.1.30). Catalysed by glycerol kinase: Namu_1531, Namu_3313, Namu_3437, Namu_5299, Namu_5304.
- 1,2-Diacyl-sn-glycerol => Phosphatidate. ATP + 1,2-Diacyl-sn-glycerol <=> ADP + Phosphatidate (R02240, EC 2.7.1.107). Catalysed by diacylglycerol kinase (ATP): Namu_1639.
- Digalactosyl-diacylglycerol => 1,2-Diacyl-3-beta-D-galactosyl-sn-glycerol. Digalactosyl-diacylglycerol + H2O <=> 1,2-Diacyl-3-beta-D-galactosyl-sn-glycerol + D-Galactose (R04470, EC 3.2.1.22). Catalysed by alpha-galactosidase: Namu_1771, Namu_1776.
- Glycerone => Glycerone phosphate. Phosphoenolpyruvate + Glycerone <=> Pyruvate + Glycerone phosphate (R01012, EC 2.7.1.121). Catalysed by phosphoenolpyruvate---glycerone phosphotransferase subunit DhaK: Namu_1659, Namu_4393; phosphoenolpyruvate---glycerone phosphotransferase subunit DhaL: Namu_1660, Namu_4394; phosphoenolpyruvate---glycerone phosphotransferase subunit DhaM: Namu_1661.
- D-Glyceraldehyde <=> D-Glycerate. D-Glyceraldehyde + NAD+ + H2O <=> D-Glycerate + NADH + H+ (R01752, EC 1.2.1.3). Catalysed by aldehyde dehydrogenase (NAD+): Namu_1348, Namu_4544.
- D-Glycerate => 2-Phospho-D-glycerate. D-Glycerate + ATP <=> 2-Phospho-D-glycerate + ADP (R08572, EC 2.7.1.165). Catalysed by glycerate 2-kinase: Namu_0243.

The pathway described above: Glycerolipid metabolism - Nakamurella multipartita
KEGG pathway nml00561
Class: Metabolism > Lipid metabolism
